L-proline degradation into L-glutamate in Lichenibacterium ramalinae

Class: Amino-acid degradation. Proteins placed by automatic annotation (unreviewed entries).

Sub-pathway: L-glutamate from L-proline
Step 2 of 2: L-glutamate gamma-semialdehyde dehydrogenase (EC 1.2.1.88); proline dehydrogenase (EC 1.5.5.2). Genes: D3272_07675 (A0A4Q2RH83)
  L-glutamate 5-semialdehyde + NAD(+) + H2O = L-glutamate + NADH + 2 H(+) [RHEA:30235]
  L-proline + a quinone = (S)-1-pyrroline-5-carboxylate + a quinol + H(+) [RHEA:23784]
